One subsystem of EMBL GEMs Acidovorax soli DSM 25157, a genome-scale metabolic model of Acidovorax soli DSM 25157: 6 reactions and 4 genes.
The model file names no subsystems; reactions are grouped by the subsystem or pathway that their identifiers have in BiGG, VMH, KEGG or MetaCyc, so a group may be only a fragment of its pathway.

1. Acyl Carrier Protein Synthase, EC 3.6.1.-
   CoA + H2O => 2 H+ + Pantetheine 4'-phosphate + Adenosine 3',5'-bisphosphate  (cytosol)
   Genes: BLW02_RS04470 [WP_026435873_1]

2. Hydroxymethylpyrimidine kinase (CTP)
   4-Amino-5-hydroxymethyl-2-methylpyrimidine + CTP => 4-Amino-2-methyl-5-phosphomethylpyrimidine + CDP + H+  (cytosol)
   Genes: thiD [WP_092696677_1]

3. Hydroxymethylpyrimidine kinase (UTP)
   4-Amino-5-hydroxymethyl-2-methylpyrimidine + UTP => 4-Amino-2-methyl-5-phosphomethylpyrimidine + H+ + UDP  (cytosol)
   Genes: thiD [WP_092696677_1]

4. Hydroxymethylpyrimidine kinase (GTP)
   4-Amino-5-hydroxymethyl-2-methylpyrimidine + GTP => 4-Amino-2-methyl-5-phosphomethylpyrimidine + GDP + H+  (cytosol)
   Genes: thiD [WP_092696677_1]

5. 2C-methyl-D-erythritol 2,4 cyclodiphosphate dehydratase
   2-C-methyl-D-erythritol 2,4-cyclodiphosphate + H+ + Ferredoxin (reduced form 4:2) => 1-hydroxy-2-methyl-2-(E)-butenyl 4-diphosphate + H2O + Ferredoxin (oxidized form 4:2)  (cytosol)
   Genes: ispG [WP_092700778_1]

6. Phosphopantothenate-cysteine ligase, EC 6.3.2.5
   D-4'-Phosphopantothenate + CTP + L-Cysteine => N-((R)-4-Phosphopantothenoyl)-L-cysteine + CDP + H+ + Phosphate  (cytosol)
   Genes: coaBC [WP_092697054_1]

Genes: BLW02_RS04470, thiD, ispG, coaBC

Subsystem: Vitamins and Cofactor Biosynthesis